A KEGG organism pathway
Organism: Vibrio metoecus (Prokaryotes > Bacteria > other Gammaproteobacteria > Vibrio)
Genes are placed on KEGG's reference pathway by orthology. The organism may not use every step.

[Genes]
- QYQ96_02095: 5-formyltetrahydrofolate cyclo-ligase [K01934; EC 6.3.3.2]
- folA (QYQ96_11580): type 3 dihydrofolate reductase [K00287; EC 1.5.1.3]
- glyA (QYQ96_09280): serine hydroxymethyltransferase [K00600; EC 2.1.2.1]
- QYQ96_16300: serine hydroxymethyltransferase [K00600; EC 2.1.2.1]
- QYQ96_10500: thymidylate synthase [K00560; EC 2.1.1.45]
- metH (QYQ96_11835): methionine synthase [K00548; EC 2.1.1.13]

This pathway is Folate transport and metabolism - Vibrio metoecus.
KEGG pathway vmt04981
Class: Organismal Systems > Digestive system
